Lysine degradation in Cryptococcus gattii serotype B (strain WM276 / ATCC MYA-4071)
Subsystem of Path2Models BMID000000142614, a genome-scale metabolic model of Cryptococcus gattii serotype B (strain WM276 / ATCC MYA-4071). It holds 18 reactions and 19 genes.
The model assigns no subsystems; reactions are grouped by the KEGG pathway of their KEGG reaction, so a group may be only a fragment of its pathway. Arrows are two-way because the pipeline did not curate directions.

1. (S)-3-Hydroxybutanoyl-CoA hydro-lyase (MNXR1863_i), EC 4.2.1.-, 4.2.1.116, 4.2.1.17, 4.2.1.55
   H2O + crotonoyl-CoA(4-) <-> (S)-3-hydroxybutanoyl-CoA(4-)  (intracellular)
   Genes: CGB_H0630W

2. (S)-3-Hydroxybutanoyl-CoA:NAD+ oxidoreductase (MNXR2899_i), EC 1.1.1.157, 1.1.1.211, 1.1.1.35
   H(+) + NADH(2-) + acetoacetyl-CoA(4-) <-> (S)-3-hydroxybutanoyl-CoA(4-) + NAD(+)  (intracellular)
   Genes: CGB_G0430C

3. N6-(L-1,3-Dicarboxypropyl)-L-lysine:NAD+ oxidoreductase (L-lysine-forming) (MNXR4761_i), EC 1.5.1.7
   H2O + L-saccharopine + NAD(+) <-> H(+) + NADH(2-) + 2-oxoglutarate + L-lysinium(1+)  (intracellular)
   Genes: CGB_I0170W or CGB_B3130C

4. L-2-aminoadipate:2-oxoglutarate aminotransferase (MNXR30562_i), EC 2.6.1.39
   2-oxoglutarate + L-2-aminoadipate <-> 2-oxoadipate(2-) + L-glutamate  (intracellular)
   Genes: CGB_A3370W

5. 2-Oxoadipate:lipoamde 2-oxidoreductase(decarboxylating and acceptor-succinylating) (MNXR48472_i), EC 1.2.4.2
   2 H(+) + 2-oxoadipate(2-) + Enzyme N6-(lipoyl)lysine <-> CO(2) + [Dihydrolipoyllysine-residue succinyltransferase] S-glutaryldihydrolipoyllysine  (intracellular)
   Genes: CGB_B5780W

6. Glutaryl-CoA:dihydrolipoamide S-succinyltransferase (MNXR15077_i), EC 2.3.1.61
   dihydrolipoylprotein + glutaryl-CoA(5-) <-> CoA + [Dihydrolipoyllysine-residue succinyltransferase] S-glutaryldihydrolipoyllysine  (intracellular)
   Genes: CGB_B6710W

7. Glutaryl-CoA:(acceptor) 2,3-oxidoreductase (decarboxylating) (MNXR58248_i), EC 1.3.8.6, 1.3.99.7
   CO(2) + crotonoyl-CoA(4-) + a reduced electron-transfer flavoprotein <-> Electron-transferring flavoprotein + glutaryl-CoA(5-)  (intracellular)
   Genes: CGB_G2370C

8. N6-(L-1,3-Dicarboxypropyl)-L-lysine:NAD+ oxidoreductase (MNXR32776_i), EC 1.5.1.9
   H2O + L-saccharopine + NAD(+) <-> H(+) + NADH(2-) + allysine zwitterion + L-glutamate  (intracellular)
   Genes: CGB_B3130C

9. L-2-Aminoadipate-6-semialdehyde:NAD+ 6-oxidoreductase (MNXR321_i), EC 1.2.1.-, 1.2.1.31
   H2O + allysine zwitterion + NAD(+) <-> 2 H(+) + NADH(2-) + L-2-aminoadipate  (intracellular)
   Genes: CGB_A8240C or CGB_G6500C

10. L-2-Aminoadipate-6-semialdehyde:NADP+ 6-oxidoreductase (MNXR5503_i), EC 1.2.1.31
   H2O + allysine zwitterion + NADP(+) <-> 2 H(+) + L-2-aminoadipate + NADPH  (intracellular)
   Genes: CGB_A8240C or CGB_G6500C

11. 4-Trimethylammoniobutanal:NAD+ 1-oxidoreductase (MNXR6959_i), EC 1.2.1.3, 1.2.1.47
   H2O + NAD(+) + 4-trimethylammoniobutanal <-> 2 H(+) + NADH(2-) + 4-(trimethylammonio)butanoate  (intracellular)
   Genes: CGB_A8240C

12. Butanoyl-CoA:(acceptor) 2,3-oxidoreductase (MNXR410_i), EC 1.3.1.44, 1.3.8.1, 1.3.99.2
   H(+) + NADH(2-) + crotonoyl-CoA(4-) <-> butanoyl-CoA + NAD(+)  (intracellular)
   Genes: CGB_D8360C or CGB_G6390W

13. N6-(L-1,3-Dicarboxypropyl)-L-lysine:NADP+ oxidoreductase (MNXR32358_i), EC 1.5.1.10, 1.5.1.9
   H2O + L-saccharopine + NADP(+) <-> H(+) + allysine zwitterion + NADPH + L-glutamate  (intracellular)
   Genes: CGB_B3130C

14. N6-(L-1,3-Dicarboxypropyl)-L-lysine:NADP+ oxidoreductase (L-lysine-forming) (MNXR4762_i), EC 1.5.1.7, 1.5.1.8
   H2O + L-saccharopine + NADP(+) <-> H(+) + 2-oxoglutarate + NADPH + L-lysinium(1+)  (intracellular)
   Genes: CGB_B3130C or CGB_I0170W

15. Acetyl-CoA:acetyl-CoA C-acetyltransferase (MNXR341_i), EC 2.3.1.16, 2.3.1.9
   CoA + acetoacetyl-CoA(4-) <-> 2 acetyl-CoA(4-)  (intracellular)
   Genes: CGB_C7600W

16. S-adenosyl-L-methionine:cytochrome-c-L-lysine N6-methyltransferase (MNXR3350_i), EC 2.1.1.43, 2.1.1.59, 2.1.1.60
   S-adenosyl-L-homocysteine + Protein N6,N6,N6-trimethyl-L-lysine <-> S-adenosyl-L-methionine + protein N6,N6-dimethyl-L-lysine  (intracellular)
   Genes: CGB_C5580C or CGB_D6310C or CGB_G1260C or CGB_K1580W or CGB_L0430W or CGB_L0600C

17. S-adenosyl-L-methionine:cytochrome-c-L-lysine N6-methyltransferase (MNXR59727_i), EC 2.1.1.43, 2.1.1.59, 2.1.1.60
   S-adenosyl-L-homocysteine + protein N6,N6-dimethyl-L-lysine <-> S-adenosyl-L-methionine + Protein N6-methyl-L-lysine  (intracellular)
   Genes: CGB_C5580C or CGB_D6310C or CGB_G1260C or CGB_K1580W or CGB_L0430W or CGB_L0600C

18. R03875 (MNXR59554_i), EC 2.1.1.43, 2.1.1.59, 2.1.1.60
   H(+) + S-adenosyl-L-homocysteine + Protein N6-methyl-L-lysine <-> S-adenosyl-L-methionine + Protein lysine  (intracellular)
   Genes: CGB_C5580C or CGB_D6310C or CGB_G1260C or CGB_K1580W or CGB_L0430W or CGB_L0600C

Genes: CGB_H0630W, CGB_C7600W, CGB_I0170W, CGB_B3130C, CGB_A3370W, CGB_C5580C, CGB_D6310C, CGB_G1260C, CGB_K1580W, CGB_L0430W, CGB_L0600C, CGB_A8240C, CGB_G6500C, CGB_B5780W, CGB_G2370C, CGB_B6710W, CGB_D8360C, CGB_G6390W, CGB_G0430C